EMBL GEMs Mycobacterium senuense DSM 44999: Nitrogen metabolism
Organism: Mycobacterium senuense DSM 44999
12 reactions and 11 genes.
The model file names no subsystems; reactions are grouped by the subsystem or pathway that their identifiers have in BiGG, VMH, KEGG or MetaCyc, so a group may be only a fragment of its pathway.

1. Agmatine deaminase (AGMDA), EC 3.5.3.12
   Agmatine + H2O => H+ + Ammonium + N-Carbamoylputrescine  (cytosol)

2. N-carbamoylputrescine amidohydrolase (CBPAH)
   2 H+ + 2 H2O + N-Carbamoylputrescine => Bicarbonate + Ammonium + Putrescine  (cytosol)

3. Cyanate aminohydrolase (CYNTAH), EC 4.2.1.104
   Cyanate + 3 H+ + Bicarbonate => 2 CO2 + Ammonium  (cytosol)
   Genes: WP_085084678.1

4. Allantoinase (ALLTN), EC 3.5.2.5
   Allantoin + H2O => Allantoate + H+  (cytosol)
   Genes: WP_085082108.1 or WP_085082552.1

5. Carboxylic acid dissociation (H2CO3D)
   CO2 + H2O <=> Carbonic acid  (cytosol)
   Genes: WP_085084797.1 or WP_085085701.1

6. Nitrate reductase (Menaquinol-8) (periplasm) (NO3R2bpp), EC 1.7.99.4
   Menaquinol 8 [cytosol] + Nitrate [periplasm] => Menaquinone 8 [cytosol] + H2O [periplasm] + Nitrite [periplasm]

7. Nitric oxide dioxygenase (NODOx), EC 1.14.12.17
   Nicotinamide adenine dinucleotide - reduced + 2 Nitric oxide + 2 O2 => H+ + Nicotinamide adenine dinucleotide + 2 Nitrate  (cytosol)
   Genes: WP_085086023.1

8. Ferredoxin-nitrate reductase (NAR_syn), EC 1.7.7.2
   2 H+ + Nitrate + 2 Reduced ferredoxin => H2O + Nitrite + 2 Oxidized ferredoxin  (cytosol)
   Genes: WP_085087525.1

9. Nitrite reductase (NADH) (NTRIRx)
   4 H+ + 3 Nicotinamide adenine dinucleotide - reduced + Nitrite => H2O + 3 Nicotinamide adenine dinucleotide + Ammonium hydroxide  (cytosol)
   Genes: WP_085081982.1 and WP_085081983.1 and WP_085083600.1

10. Nitrite reductase (NADPH) (NTRIRy), EC 1.7.1.4
   4 H+ + 3 Nicotinamide adenine dinucleotide phosphate - reduced + Nitrite => H2O + 3 Nicotinamide adenine dinucleotide phosphate + Ammonium hydroxide  (cytosol)
   Genes: WP_085081982.1 and WP_085081983.1 and WP_085083600.1

11. Nitric Oxide reductase (cytochrome b) periplasmic (NORZpp)
   Menaquinol 8 [cytosol] + 2 Nitric oxide [periplasm] => Menaquinone 8 [cytosol] + H2O [periplasm] + Nitrous oxide [periplasm]
   Genes: WP_085085015.1

12. Ureidoglycolate hydrolase (UGLYCH), EC 3.5.3.19
   2 H+ + H2O + (-)-Ureidoglycolate => CO2 + Glyoxylate + 2 Ammonium  (cytosol)

Genes: WP_085082108.1, WP_085082552.1, WP_085084678.1, WP_085084797.1, WP_085085701.1, WP_085087525.1, WP_085086023.1, WP_085085015.1, WP_085081982.1, WP_085081983.1, WP_085083600.1